# Oxidative phosphorylation - Borreliella andersonii
KEGG pathway band00190
Organism: Borreliella andersonii (Prokaryotes > Bacteria > Spirochaetota > Borreliella)
The steps and any description are KEGG's general ones. This genome's genes are matched to them by orthology.
Only part of this genome's gene assignments is listed here.
Class: Metabolism > Energy metabolism

Genes
- QIA45_00445: V-type ATP synthase subunit D [K02120]
- QIA45_00465: V-type ATP synthase subunit E [K02121]
